Phenylalanine metabolism in Drosophila ananassae
Subsystem of Path2Models BMID000000140618, a genome-scale metabolic model of Drosophila ananassae. It holds 10 reactions and 12 genes.
The model assigns no subsystems; reactions are grouped by the KEGG pathway of their KEGG reaction, so a group may be only a fragment of its pathway. Arrows are two-way because the pipeline did not curate directions.

reaction | equation | compartment | EC | gene rule | PMID
L-phenylalanine carboxy-lyase (phenylethylamine-forming) | H(+) + L-phenylalanine <-> CO(2) + phenylethylamine | intracellular | 4.1.1.28, 4.1.1.53 | LOC6498023 | -
Phenylpyruvate:oxygen oxidoreductase (hydroxylating,decarboxylating) | CO(2) + (2-hydroxyphenyl)acetate <-> keto-phenylpyruvate + dioxygen | intracellular | 1.13.11.27 | LOC6506766 | -
Phenethylamine:oxygen oxidoreductase (deaminating) | H2O + dioxygen + phenylethylamine <-> NH4(+) + hydrogen peroxide + phenylacetaldehyde | intracellular | 1.4.3.21, 1.4.3.22, 1.4.3.4, 1.4.3.6 | shps | -
L-phenylalanine:NAD+ oxidoreductase (deaminating) | H2O + NAD(+) + L-phenylalanine <-> H(+) + NADH(2-) + NH4(+) + keto-phenylpyruvate | intracellular | 1.4.1.20, 1.4.1.9 | Got1 or Got2 or Tat | -
L-Phenylalanine:oxygen oxidoreductase (deaminating) | H2O + dioxygen + L-phenylalanine <-> NH4(+) + keto-phenylpyruvate + hydrogen peroxide | intracellular | 1.4.3.2 | Got1 or Got2 or Tat | -
L-Phenylalanine:2-oxoglutarate aminotransferase | 2-oxoglutarate + L-phenylalanine <-> keto-phenylpyruvate + L-glutamate | intracellular | 2.6.1.1, 2.6.1.24, 2.6.1.42, 2.6.1.5, 2.6.1.57, 2.6.1.58, 2.6.1.60, 2.6.1.7, 2.6.1.9 | Tat or Got1 or Got2 | -
L-phenylalanine:pyruvate aminotransferase | pyruvate + L-phenylalanine <-> keto-phenylpyruvate + L-alanine zwitterion | intracellular | 2.6.1.58 | Got1 or Got2 or Tat | -
L-Phenylalanine:oxygen 2-oxidoreductase (decarboxylating) | dioxygen + L-phenylalanine <-> CO(2) + 2-phenylacetamide | intracellular | 1.11.1.21, 1.11.1.7 | LOC6494982 or LOC6495641 or Prx6a | -
L-Phenylalanine,tetrahydrobiopterin:oxygen oxidoreductase (4-hydroxylating) | 5,6,7,8-tetrahydrobiopterin + dioxygen + L-phenylalanine <-> H2O + D-erythro-7,8-dihydrobiopterin + L-tyrosine zwitterion | intracellular | 1.14.16.1 | LOC6493197 | -
(3S)-3-hydroxyacyl-CoA hydro-lyase | H2O + 2,3-didehydroadipoyl-CoA <-> 3-hydroxyadipyl-CoA | intracellular | 4.2.1.17 | Echs1 or Mtpalpha | -